Glyoxylate and dicarboxylate metabolism in unclassified Clostridiales 5 (metagenomic species pangenome msp_0384)
Subsystem of Gut microbiome atlas model msp_0384, a genome-scale metabolic model of unclassified Clostridiales 5 (metagenomic species pangenome msp_0384). It holds 8 reactions.
The model file names no subsystems; reactions are grouped by the subsystem or pathway that their identifiers have in BiGG, VMH, KEGG or MetaCyc, so a group may be only a fragment of its pathway.

1. Formate:NAD+ oxidoreductase (rxn00371), EC 1.2.1.2
   NAD + Formate => NADH + CO2  (cytosol)

2. glycine synthase (rxn00908), EC 2.1.2.10
   NAD + Glycine + Tetrahydrofolate <=> NADH + CO2 + NH3 + 5-10-Methylenetetrahydrofolate  (cytosol)

3. glycolaldehyde:NAD+ oxidoreductase (rxn00979), EC 1.2.1.21
   H2O + NAD + Glycolaldehyde => NADH + 2 H+ + Glycolate  (cytosol)

4. (S)-2-Hydroxy-acid:oxygen 2-oxidoreductase (rxn00333), EC 1.1.3.15
   O2 + Glycolate => H2O2 + Glyoxalate  (cytosol)

5. Glycolate:NADP+ oxidoreductase (rxn00324), EC 1.1.1.79, 1.1.1.26
   NADPH + Glyoxalate + H+ => NADP + Glycolate  (cytosol)

6. Glycolate:NAD+ oxidoreductase (rxn00512), EC 1.1.1.26, 1.1.1.29
   NADH + Glyoxalate + H+ => NAD + Glycolate  (cytosol)

7. 2-Phosphoglycolate phosphohydrolase (rxn00980), EC 3.1.3.18
   H2O + 2-Phosphoglycolate => Phosphate + H+ + Glycolate  (cytosol)

8. L-Glutamate:ferredoxin oxidoreductase (transaminating) (rxn12822), EC 1.4.7.1
   2-Oxoglutarate + L-Glutamine + 2 H+ + 2 Reducedferredoxin => 2 L-Glutamate + 2 Oxidizedferredoxin  (cytosol)